Organism: Oryza sativa Kitaake
Source: MapMan bin assignment (PLAZA 5.0)

Genes assigned to this bin (1):
- OsKitaake05g148400

MapMan bin: RNA biosynthesis > RNA polymerase II-dependent transcription > RNA polymerase-II phosphorylation/dephosphorylation > group-II phosphatase
Identifier: 15.3.2.3
Parent bin: RNA biosynthesis > RNA polymerase II-dependent transcription > RNA polymerase-II phosphorylation/dephosphorylation
